# Mycolic acid biosynthesis - Pseudomonas kielensis
KEGG pathway pkj00074
Organism: Pseudomonas kielensis (Prokaryotes > Bacteria > other Gammaproteobacteria > Pseudomonas)
The steps and any description are KEGG's general ones. This genome's genes are matched to them by orthology.
Class: Metabolism > Lipid metabolism

## Reactions
  Malonyl-CoA + Acyl-carrier protein => Malonyl-[acyl-carrier protein]. Malonyl-CoA + Acyl-carrier protein <=> CoA + Malonyl-[acyl-carrier protein] (R01626, EC 2.3.1.39). Catalysed by [acyl-carrier-protein] S-malonyltransferase: fabD (Q1W70_02200).
  Apo-[acyl-carrier protein] => Acyl-carrier protein. CoA + Apo-[acyl-carrier protein] <=> Adenosine 3',5'-bisphosphate + Acyl-carrier protein (R01625, EC 2.7.8.7). Catalysed by enterobactin synthetase component D / holo-[acyl-carrier protein] synthase: Q1W70_17095.

## Other genes on the map
  /: holo-[acyl-carrier protein] synthase [EC:6.3.2.14 2.7.8.7]
  acpP (Q1W70_02190): acyl carrier protein [K02078]
  Q1W70_08110: phosphopantetheine-binding protein [K02078]
  Q1W70_08115: acyl carrier protein [K02078]
  Q1W70_27020: acyl carrier protein [K02078]
